Organism: Phyllostachys edulis
Source: MosobambooCyc enzyme list, placed on PMN pathways by enzyme name (computationally predicted pathway/genome database)

Steps:
1. 4-aminobutanoate + 2-oxoglutarate => succinate semialdehyde + L-glutamate (EC 2.6.1.19)
   enzyme: 4-aminobutyrate aminotransferase, encoded by PH02Gene10698, PH02Gene32690, PH02Gene09970, PH02Gene45415, PH02Gene01776, PH02Gene40650, PH02Gene51214
2. succinate semialdehyde + H2O + NAD+ => succinate + NADH + 2 H+ (EC 1.2.1.24)
   enzyme: succinate semialdehyde dehydrogenase (NAD+), encoded by PH02Gene24657, PH02Gene39675, PH02Gene09102, PH02Gene39986, PH02Gene40200, PH02Gene20203, PH02Gene47141, PH02Gene11115, PH02Gene35687, PH02Gene26306, PH02Gene40652, PH02Gene49375, PH02Gene38575

Genes (20): PH02Gene10698, PH02Gene32690, PH02Gene09970, PH02Gene45415, PH02Gene01776, PH02Gene40650, PH02Gene51214, PH02Gene24657, PH02Gene39675, PH02Gene09102, PH02Gene39986, PH02Gene40200, PH02Gene20203, PH02Gene47141, PH02Gene11115, PH02Gene35687, PH02Gene26306, PH02Gene40652, PH02Gene49375, PH02Gene38575

Pathway name: 4-aminobutanoate degradation I

Identifier: PWY-6535
Synonyms: γ-amino-butyrate shunt; GABA degradation; 4-aminobutyrate degradation I; 4-aminobutanoic acid degradation I
Pathway class: 4-Aminobutanoate Degradation
Part of: GABA shunt II
Linked pathways: 4-aminobutanoate -> putrescine degradation I -> putrescine degradation II; succinate -> TCA cycle I (prokaryotic)
Evidence in the reference record: experimental

Summary (from the reference record of this pathway):
General Background 4-aminobutanoate (GABA) is the major inhibitory neurotransmitter in the mammalian brain. Recent findings suggest that GABA has a role as a signal molecule in plants as well [PMID 15003233]. In animals and plants GABA is produced by the cytosolic enzyme glutamate decarboxylase. The most common path for GABA degradation involves transamination to succinate semialdehyde, followed by oxidation to succinate. Diiferent variants of both enzymes are known. The amino-group acceptor for the transamination can be either 2-oxoglutarate (e.g. in mammalian brain [PMID 13044808]) or pyruvate (e.g. in the plant Arabidopsis thaliana ler ). Different variants of the second enzyme, succinate semialdehyde dehydrogenase, were shown to possess different cofactor requirement, for either NAD+, NADP+, or NAD(P)+. The action of glutamate decarboxylase, γ-aminobutyrate aminotransferase and succinate semialdehyde dehydrogenase, combined, defines a short pathway known as the "GABA shunt", since it can channel glutamate into the TCA cycle I (prokaryotic), bypassing two steps of that cycle. While there is no evidence for a special role for GABA in bacteria, the capabillity to degrade it exists in many strains. GABA is present in the environment as a product of plant and animal tissue decay, and many bacteria can synthesize GABA as an intermediate in the degradation of putrescine (see putrescine degradation). The first indication for a bacterial pathway for GABA degradation was found in Pseudomonas fluorescens [PMID 13654294, 13654295]. While some organisms, like Pseudomonas fluorescens, can grow on GABA as the sole carbon and nitrogen source, others, such as Bacillus subtilis, can grow on it only as a nitrogen source [PMID 8951816, 12123465]. About This Pathway This variant of the pathway includes a 2-oxoglutarate-dependent 4-aminobutyrate transaminase and an NAD+-dependent dehydrogenase. This combination of enzymes has been documented in bacteria and animals and in some plants. The transaminase found in animals and bacteria utilizes 2-oxoglutarate (e.g. in mammalian brain [PMID 13044808]). While this form of enzyme appears to be a minor form in plants, studies of ripening tomatoes have shown that in this plant 2-oxoglutarate-dependent activity is significantly higher (4200 times) than pyruvate-dependent activity [PMID 18713763]. Regarding the hydrogenase, NAD-specific variant have been studied from many bacteria, fungi, plants and animals [PMID 6995433, 18713763, 3190233].
